Acetyl-CoA biosynthesis in Aquitalea palustris

Class: Metabolic intermediate biosynthesis. Proteins placed by automatic annotation (unreviewed entries).

Sub-pathway: acetyl-CoA from acetate
Step 1 of 2: acetate kinase (EC 2.7.2.1). Genes: ackA (EAY64_17205, A0A454JEI9), ackA (EAY64_07130, A0A454JKE3)
  acetate + ATP = acetyl phosphate + ADP [RHEA:11352]
Step 2 of 2: phosphate acetyltransferase (EC 2.3.1.8). Genes: EAY64_17210 (A0A454JEI7)
  acetyl-CoA + phosphate = acetyl phosphate + CoA [RHEA:19521]
